Organism: Secale cereale
Source: MapMan bin assignment (PLAZA 5.0)

Genes assigned to this bin (3):
- GWHGASIY022057
- GWHGASIY022232
- GWHGASIY025054

MapMan bin: Vesicle trafficking > ER export trafficking > protein cargo receptor activities > membrane protein cargo receptor (CNIH)
Identifier: 22.1.2.2
Parent bin: Vesicle trafficking > ER export trafficking > protein cargo receptor activities
